EMBL GEMs Streptomyces tsukubensis F601: Cofactor and Prosthetic Group Biosynthesis
Organism: Streptomyces tsukubensis F601
122 reactions and 128 genes.
The model file names no subsystems; reactions are grouped by the subsystem or pathway that their identifiers have in BiGG, VMH, KEGG or MetaCyc, so a group may be only a fragment of its pathway.

reaction | equation | compartment | EC | gene rule | PMID
4-amino-4-deoxychorismate synthase | Chorismate + L-Glutamine -> 4-amino-4-deoxychorismate + L-Glutamate | cytosol | 2.6.1.85 | WP_077964738.1 and WP_077972483.1 | -
4-aminobenzoate synthase | 4-amino-4-deoxychorismate -> 4-Aminobenzoate + H+ + Pyruvate | cytosol | 4.1.3.38 | WP_077973377.1 | -
Dihydropteroate synthase | 4-Aminobenzoate + 6-hydroxymethyl-dihydropterin pyrophosphate -> Dihydropteroate + Diphosphate | cytosol | 2.5.1.15 | WP_077966221.1 or WP_077970557.1 | -
Dihydrofolate synthase | ATP + Dihydropteroate + L-Glutamate -> ADP + 7,8-Dihydrofolate + H+ + Phosphate | cytosol | 6.3.2.17 | WP_077966953.1 | -
Dihydrofolate reductase | 7,8-Dihydrofolate + H+ + Nicotinamide adenine dinucleotide phosphate - reduced <-> Nicotinamide adenine dinucleotide phosphate + 5,6,7,8-Tetrahydrofolate | cytosol | 1.5.1.3 | WP_077967808.1 | -
1-deoxy-D-xylulose 5-phosphate synthase | Glyceraldehyde 3-phosphate + H+ + Pyruvate -> CO2 + 1-deoxy-D-xylulose 5-phosphate | cytosol | 2.2.1.7 | WP_077967419.1 | -
1-deoxy-D-xylulose reductoisomerase | 1-deoxy-D-xylulose 5-phosphate + H+ + Nicotinamide adenine dinucleotide phosphate - reduced -> 2-C-methyl-D-erythritol 4-phosphate + Nicotinamide adenine dinucleotide phosphate | cytosol | 1.1.1.267 | WP_077969900.1 | -
2-C-methyl-D-erythritol 4-phosphate cytidylyltransferase | 2-C-methyl-D-erythritol 4-phosphate + CTP + H+ -> 4-(cytidine 5'-diphospho)-2-C-methyl-D-erythritol + Diphosphate | cytosol | 2.7.7.60 | WP_077968724.1 | -
4-(cytidine 5'-diphospho)-2-C-methyl-D-erythritol kinase | 4-(cytidine 5'-diphospho)-2-C-methyl-D-erythritol + ATP -> 2-phospho-4-(cytidine 5'-diphospho)-2-C-methyl-D-erythritol + ADP + H+ | cytosol | 2.7.1.148 | WP_077970151.1 | -
2-C-methyl-D-erythritol 2,4-cyclodiphosphate synthase | 2-phospho-4-(cytidine 5'-diphospho)-2-C-methyl-D-erythritol -> 2-C-methyl-D-erythritol 2,4-cyclodiphosphate + CMP | cytosol | 4.6.1.12 | WP_077968723.1 | -
2C-methyl-D-erythritol 2,4 cyclodiphosphate dehydratase | 2-C-methyl-D-erythritol 2,4-cyclodiphosphate + Nicotinamide adenine dinucleotide - reduced -> 1-hydroxy-2-methyl-2-(E)-butenyl 4-diphosphate + H2O + Nicotinamide adenine dinucleotide | cytosol | - | WP_077969904.1 | -
1-hydroxy-2-methyl-2-(E)-butenyl 4-diphosphate reductase (dmpp) | H+ + 1-hydroxy-2-methyl-2-(E)-butenyl 4-diphosphate + Nicotinamide adenine dinucleotide - reduced -> Dimethylallyl diphosphate + H2O + Nicotinamide adenine dinucleotide | cytosol | 1.17.1.2 | WP_077966297.1 or WP_077971260.1 | -
Dimethylallyltranstransferase | Dimethylallyl diphosphate + Isopentenyl diphosphate -> Geranyl diphosphate + Diphosphate | cytosol | 2.5.1.1 | WP_077963958.1 or WP_077965786.1 or WP_077968931.1 | -
Geranyltranstransferase | Geranyl diphosphate + Isopentenyl diphosphate -> Farnesyl diphosphate + Diphosphate | cytosol | 2.5.1.10 | WP_077963958.1 or WP_077965784.1 or WP_077966340.1 or WP_077968931.1 | -
Octaprenyl pyrophosphate synthase | Farnesyl diphosphate + 5 Isopentenyl diphosphate -> All-trans-Octaprenyl diphosphate + 5 Diphosphate | cytosol | 2.5.1.90 | WP_077968931.1 | -
1,4-dihydroxy-2-naphthoate octaprenyltransferase | 1,4-Dihydroxy-2-naphthoate + H+ + All-trans-Octaprenyl diphosphate -> 2-Demethylmenaquinol 8 + CO2 + Diphosphate | cytosol | 2.5.1.74 | WP_077968882.1 and WP_077968883.1 | -
S-adenosylmethione:2-demthylmenaquinole methyltransferase (menaquinone 8) | 2-Demethylmenaquinol 8 + S-Adenosyl-L-methionine -> S-Adenosyl-L-homocysteine + H+ + Menaquinol 8 | cytosol | 2.1.1.163 | WP_077964051.1 or WP_077964453.1 | -
Hydroxybenzoate octaprenyltransferase | 4-Hydroxybenzoate + All-trans-Octaprenyl diphosphate -> 3-Octaprenyl-4-hydroxybenzoate + Diphosphate | cytosol | 2.5.1.39 | - | -
Octaprenyl-hydroxybenzoate decarboxylase | 3-Octaprenyl-4-hydroxybenzoate + H+ -> 2-Octaprenylphenol + CO2 | cytosol | 4.1.1.98 | WP_077968881.1 or WP_077968883.1 or (WP_077968881.1 and WP_077968883.1) | -
2-Octaprenylphenol hydroxylase | 2-Octaprenylphenol + 0.5 O2 -> 2-Octaprenyl-6-hydroxyphenol | cytosol | - | WP_077964435.1 | -
Isopentenyl-diphosphate D-isomerase | Isopentenyl diphosphate <-> Dimethylallyl diphosphate | cytosol | 5.3.3.2 | WP_077965011.1 or WP_077965760.1 | -
1-hydroxy-2-methyl-2-(E)-butenyl 4-diphosphate reductase (ipdp) | H+ + 1-hydroxy-2-methyl-2-(E)-butenyl 4-diphosphate + Nicotinamide adenine dinucleotide - reduced -> H2O + Isopentenyl diphosphate + Nicotinamide adenine dinucleotide | cytosol | 1.17.1.2 | WP_077963957.1 or WP_077966297.1 or WP_077971260.1 | -
Pyridoxine 5'-phosphate synthase | 1-deoxy-D-xylulose 5-phosphate + Nicotinamide adenine dinucleotide + O-Phospho-4-hydroxy-L-threonine -> CO2 + H+ + 2 H2O + Nicotinamide adenine dinucleotide - reduced + Pyridoxine 5'-phosphate + Phosphate | cytosol | - | - | -
Pyridoxine 5'-phosphate oxidase | O2 + Pyridoxine 5'-phosphate -> Hydrogen peroxide + Pyridoxal 5'-phosphate | cytosol | 1.4.3.5 | WP_077973642.1 or WP_077973700.1 | -
D-alanine transaminase | D-Alanine + Pyridoxal 5'-phosphate -> Pyridoxamine 5'-phosphate + Pyruvate | cytosol | - | WP_077967716.1 or WP_077970530.1 or WP_077974237.1 or (WP_077970530.1 and WP_077974237.1) | -
Hypothetical enyme | H2O + Pyridoxamine 5'-phosphate -> Phosphate + Pyridoxamine | cytosol | 3.1.3.74 | WP_077969493.1 | -
Pyridoxamine 5'-phosphate oxidase | H2O + O2 + Pyridoxamine 5'-phosphate -> Hydrogen peroxide + Ammonium + Pyridoxal 5'-phosphate | cytosol | 1.4.3.5 | WP_077973700.1 | -
Alanine transaminase | L-Alanine + Pyridoxal 5'-phosphate -> Pyridoxamine 5'-phosphate + Pyruvate | cytosol | - | WP_077967716.1 or WP_077970530.1 or WP_077974237.1 or (WP_077970530.1 and WP_077974237.1) | -
Pyridoxal 5-phosphate phosphatase | H2O + Pyridoxal 5'-phosphate -> Phosphate + Pyridoxal | cytosol | 3.1.3.74 | WP_077968398.1 or WP_077968557.1 or WP_077968993.1 or WP_077969493.1 | -
Pyridoxal kinase | ATP + Pyridoxal -> ADP + H+ + Pyridoxal 5'-phosphate | cytosol | 2.7.1.35 | - | -
Pyridoxine 5-phosphate phosphatase | H2O + Pyridoxine 5'-phosphate -> Phosphate + Pyridoxine | cytosol | 3.1.3.74 | WP_077968557.1 or WP_077968993.1 or WP_077969493.1 | -
Thiazole phosphate synthesis | ATP + L-Cysteine + 1-deoxy-D-xylulose 5-phosphate + L-Tyrosine -> 4-Methyl-5-(2-phosphoethyl)-thiazole + L-Alanine + AMP + CO2 + H+ + H2O + Diphosphate + 4-Hydroxy-benzyl alcohol | cytosol | - | WP_077969199.1 or WP_077969201.1 | -
Thiamine-phosphate diphosphorylase | 2-Methyl-4-amino-5-hydroxymethylpyrimidine diphosphate + 4-Methyl-5-(2-phosphoethyl)-thiazole + H+ -> Diphosphate + Thiamin monophosphate | cytosol | 2.5.1.3 | WP_077969196.1 or WP_077974255.1 | -
Thiamine-phosphate kinase | ATP + Thiamin monophosphate -> ADP + Thiamine diphosphate | cytosol | 2.7.4.16 | WP_077974254.1 | -
Thiamin pyrophosphatase | H2O + Thiamine diphosphate -> H+ + Phosphate + Thiamin monophosphate | cytosol | 3.6.1.15 | WP_077972761.1 | -
Acidphosphatase | 2 H2O + Thiamine diphosphate -> H+ + 2 Phosphate + Thiamin | cytosol | 3.1.3.2 | WP_077973779.1 | -
Thiamine kinase | ATP + Thiamin -> ADP + H+ + Thiamin monophosphate | cytosol | 2.7.1.89 | - | -
Glutamyl-tRNA synthetase | ATP + L-Glutamate + TRNA (Glu) -> AMP + L-Glutamyl-tRNA(Glu) + Diphosphate | cytosol | 6.1.1.24 | - | -
Glutamyl-tRNA reductase | L-Glutamyl-tRNA(Glu) + H+ + Nicotinamide adenine dinucleotide phosphate - reduced -> L-Glutamate 1-semialdehyde + Nicotinamide adenine dinucleotide phosphate + TRNA (Glu) | cytosol | 1.2.1.70 | WP_077968844.1 | -
Glutamate-1-semialdehyde aminotransferase | L-Glutamate 1-semialdehyde <-> 5-Amino-4-oxopentanoate | cytosol | 5.4.3.8 | WP_077968875.1 or WP_077970488.1 | -
Porphobilinogen synthase | 2 5-Amino-4-oxopentanoate -> H+ + 2 H2O + Porphobilinogen | cytosol | 4.2.1.24 | WP_077968847.1 or WP_077970427.1 | -
Hydroxymethylbilane synthase | H2O + 4 Porphobilinogen -> Hydroxymethylbilane + 4 Ammonium | cytosol | 4.3.1.8 | WP_077964156.1 or WP_077968845.1 or WP_077970425.1 | -
Uroporphyrinogen-III synthase | Hydroxymethylbilane -> H2O + Uroporphyrinogen III | cytosol | 4.2.1.75 | WP_077968846.1 or WP_077973120.1 | -
Uroporphyrinogen methyltransferase | 2 S-Adenosyl-L-methionine + Uroporphyrinogen III -> 2 S-Adenosyl-L-homocysteine + Dihydrosirohydrochlorin + H+ | cytosol | 2.1.1.107 | WP_077964751.1 or WP_077973120.1 | -
Sirohydrochlorin dehydrogenase (NAD) | Dihydrosirohydrochlorin + Nicotinamide adenine dinucleotide -> H+ + Nicotinamide adenine dinucleotide - reduced + Sirohydrochlorin | cytosol | 1.3.1.76 | WP_077964751.1 | -
Sirohydrochlorin ferrochelatase | Fe2+ + Sirohydrochlorin -> 3 H+ + Siroheme | cytosol | 4.99.1.4 | WP_077964751.1 | -
SHCHD3 | Dihydrosirohydrochlorin + Nicotinamide adenine dinucleotide -> H+ + Nicotinamide adenine dinucleotide - reduced + Sirohydrochlorin 2 | cytosol | - | WP_077964751.1 | -
Uroporphyrinogen decarboxylase (uroporphyrinogen III) | 4 H+ + Uroporphyrinogen III -> 4 CO2 + Coproporphyrinogen III | cytosol | 4.1.1.37 | WP_077967430.1 | -
Coproporphyrinogen oxidase (O2 required) | Coproporphyrinogen III + 2 H+ + O2 -> 2 CO2 + 2 H2O + Protoporphyrinogen IX | cytosol | 1.3.3.3 | WP_077967060.1 | -
Protoporphyrinogen oxidase (aerobic) | 1.5 O2 + Protoporphyrinogen IX -> 3 H2O + Protoporphyrin | cytosol | 1.3.3.4 | WP_077967432.1 or WP_077973832.1 | -
Ferrochelatase | Fe2+ + Protoporphyrin -> 2 H+ + Protoheme | cytosol | 4.99.1.1 | WP_077970793.1 | -
O-Phospho-4-hydroxy-L-threonine:2-oxoglutarate aminotransferase | L-Glutamate + 2-Oxo-3-hydroxy-4-phosphobutanoate <-> 2-Oxoglutarate + O-Phospho-4-hydroxy-L-threonine | cytosol | 2.6.1.52 | WP_077973546.1 | -
4-Hydroxy-L-threonine synthase | H2O + O-Phospho-4-hydroxy-L-threonine -> 4-Hydroxy-L-threonine + Phosphate | cytosol | 4.2.3.1 | WP_077973861.1 | -
S-adenosylmethione:2-demethylmenaquinone methyltransferase | 2-Demethylmenaquinone 8 + S-Adenosyl-L-methionine -> S-Adenosyl-L-homocysteine + H+ + Menaquinone 8 | cytosol | - | WP_077964453.1 or WP_077973958.1 | -
4-amino-2-methyl-5-phosphomethylpyrimidine synthetase | 5-amino-1-(5-phospho-D-ribosyl)imidazole + H2O -> 4-Amino-2-methyl-5-phosphomethylpyrimidine + 2 Formate + 4 H+ | cytosol | - | WP_077968429.1 | -
Phosphomethylpyrimidine kinase | 4-Amino-2-methyl-5-phosphomethylpyrimidine + ATP -> 2-Methyl-4-amino-5-hydroxymethylpyrimidine diphosphate + ADP | cytosol | 2.7.4.7 | WP_077974255.1 | -
2-Methyl-4-amino-5-hydroxymethylpyrimidine diphosphatase | 2-Methyl-4-amino-5-hydroxymethylpyrimidine diphosphate + H2O -> 4-Amino-2-methyl-5-phosphomethylpyrimidine + H+ + Phosphate | cytosol | - | WP_077972761.1 | -
4-amino-2-methyl-5-phosphomethylpyrimidine synthetase | 5-amino-1-(5-phospho-D-ribosyl)imidazole + H2O + Nicotinamide adenine dinucleotide -> 4-Amino-2-methyl-5-phosphomethylpyrimidine + 2 Formate + 3 H+ + Nicotinamide adenine dinucleotide - reduced | cytosol | - | WP_077968429.1 | -
Aspartate 1-decarboxylase | L-Aspartate + H+ -> Beta-Alanine + CO2 | cytosol | 4.1.1.15 | WP_077972318.1 or WP_077974010.1 | -
Pantothenate synthase | Beta-Alanine + ATP + (R)-Pantoate -> AMP + H+ + (R)-Pantothenate + Diphosphate | cytosol | 6.3.2.1 | WP_077965241.1 or WP_077970519.1 | -
Pantothenate kinase | ATP + (R)-Pantothenate -> D-4'-Phosphopantothenate + ADP + H+ | cytosol | 2.7.1.33 | WP_077970512.1 or WP_077971803.1 | -
Phosphopantothenate-cysteine ligase | D-4'-Phosphopantothenate + CTP + L-Cysteine -> N-((R)-4-Phosphopantothenoyl)-L-cysteine + CMP + H+ + Diphosphate | cytosol | 6.3.2.5 | WP_077964629.1 | -
Phosphopantothenoylcysteine decarboxylase | N-((R)-4-Phosphopantothenoyl)-L-cysteine + H+ -> CO2 + Pantetheine 4'-phosphate | cytosol | 4.1.1.36 | WP_077964629.1 | -
Pantetheine-phosphate adenylyltransferase | ATP + H+ + Pantetheine 4'-phosphate -> Dephospho-CoA + Diphosphate | cytosol | 2.7.7.3 | WP_077969757.1 | -
Dephospho-CoA kinase | ATP + Dephospho-CoA -> ADP + Coenzyme A + H+ | cytosol | 2.7.1.24 | WP_077971418.1 | -
L-aspartate oxidase | L-Aspartate + Fumarate -> H+ + Iminoaspartate + Succinate | cytosol | 1.5.99 | WP_077970518.1 | -
Quinolinate synthase | Dihydroxyacetone phosphate + Iminoaspartate -> 2 H2O + Phosphate + Quinolinate | cytosol | 2.5.1.72 | WP_077969242.1 | -
Nicotinate-nucleotide diphosphorylase (carboxylating) | 2 H+ + 5-Phospho-alpha-D-ribose 1-diphosphate + Quinolinate -> CO2 + Nicotinate D-ribonucleotide + Diphosphate | cytosol | 2.4.2.19 | WP_077970514.1 | -
Biotin synthase | Dethiobiotin + 2 Sulfur <-> Biotin + Hydrogen sulfide | cytosol | 2.8.1.6 | WP_077964262.1 | -
Cobinamide adenyltransferase | ATP + Cobinamide + H+ <-> Adenosyl cobinamide + Inorganic triphosphate | cytosol | 2.5.1.17 | WP_077971952.1 | -
Cob(I)alamin adenosyltransferase | ATP + Cob(I)alamin + H+ <-> Adenosylcobalamin + Inorganic triphosphate | cytosol | 2.5.1.17 | WP_077971952.1 | -
Cobinamide adenyltransferase | ATP + Cobinamide + H2O -> Adenosyl cobinamide + Phosphate + Diphosphate | cytosol | - | - | -
Cob(I)alamin adenosyltransferase | ATP + Cob(I)alamin + H2O -> Adenosylcobalamin + Phosphate + Diphosphate | cytosol | 2.5.1.17 | - | -
3,4-Dihydroxy-2-butanone-4-phosphate synthase | D-Ribulose 5-phosphate -> 3,4-dihydroxy-2-butanone 4-phosphate + Formate + H+ | cytosol | 4.1.99.12 | - | -
Riboflavin synthase | 4-(1-D-Ribitylamino)-5-aminouracil + 3,4-dihydroxy-2-butanone 4-phosphate -> 6,7-Dimethyl-8-(1-D-ribityl)lumazine + 2 H2O + Phosphate | cytosol | 2.5.1.78 | WP_077964526.1 and WP_077965164.1 | -
Riboflavin synthase | 2 6,7-Dimethyl-8-(1-D-ribityl)lumazine -> 4-(1-D-Ribitylamino)-5-aminouracil + Riboflavin | cytosol | 2.5.1.9 | WP_077964526.1 and WP_077965164.1 | -
Riboflavin kinase | ATP + Riboflavin -> ADP + FMN + H+ | cytosol | 2.7.1.26 | WP_077964929.1 or WP_077969946.1 | -
FMN adenylyltransferase | ATP + FMN + H+ -> Flavin adenine dinucleotide oxidized + Diphosphate | cytosol | 2.7.7.2 | WP_077969946.1 | -
FMN reductase | FMN + H+ + Nicotinamide adenine dinucleotide - reduced -> Reduced FMN + Nicotinamide adenine dinucleotide | cytosol | 1.5.1.42 | WP_077969327.1 or WP_077974061.1 | -
FMN reductase | FMN + H+ + Nicotinamide adenine dinucleotide phosphate - reduced -> Reduced FMN + Nicotinamide adenine dinucleotide phosphate | cytosol | 1.5.1.39 | WP_077969327.1 | -
1-Deoxy-D-xylulose kinase | ATP + 1-deoxy-D-xylulose -> ADP + 1-deoxy-D-xylulose 5-phosphate + H+ | cytosol | 2.7.1 | WP_077973318.1 | -
Erythrose 4-phosphate dehydrogenase | D-Erythrose 4-phosphate + H2O + Nicotinamide adenine dinucleotide <-> 4-Phospho-D-erythronate + 2 H+ + Nicotinamide adenine dinucleotide - reduced | cytosol | 1.2.1.72 | WP_077964292.1 | -
Erythronate 4-phosphate (4per) dehydrogenase | 4-Phospho-D-erythronate + Nicotinamide adenine dinucleotide <-> H+ + Nicotinamide adenine dinucleotide - reduced + 2-Oxo-3-hydroxy-4-phosphobutanoate | cytosol | 1.1.1.290 | WP_077970607.1 | -
GDP diphosphokinase | ATP + GDP -> AMP + H+ + Guanosine 3',5'-bis(diphosphate) | cytosol | 2.7.6.5 | - | -
Guanosine-3',5'-bis(diphosphate) 3'-diphosphatase | H2O + Guanosine 3',5'-bis(diphosphate) -> GDP + Diphosphate | cytosol | 3.1.7.2 | WP_077972703.1 | -
GTP cyclohydrolase I | GTP + H2O -> 2-Amino-4-hydroxy-6-(erythro-1,2,3-trihydroxypropyl)dihydropteridine triphosphate + Formate + H+ | cytosol | 3.5.4.16 | WP_077970567.1 | -
Dihydroneopterin triphosphate pyrophosphatase | 2-Amino-4-hydroxy-6-(erythro-1,2,3-trihydroxypropyl)dihydropteridine triphosphate + H2O -> Dihydroneopterin monophosphate + H+ + Diphosphate | cytosol | 3.6.1.67 | WP_077966285.1 or WP_077970873.1 or WP_077971016.1 or WP_077971018.1 | -
Dihydroneopterin monophosphate dephosphorylase | Dihydroneopterin monophosphate + H2O -> Dihydroneopterin + Phosphate | cytosol | 3.6.1.- | WP_077966639.1 or WP_077970873.1 | -
Dihydroneopterin aldolase reversible | Dihydroneopterin <-> 6-hydroxymethyl dihydropterin + Glycolaldehyde | cytosol | 4.1.2.25 | WP_077970561.1 | -
6-hydroxymethyl-dihydropterin pyrophosphokinase | 6-hydroxymethyl dihydropterin + ATP -> 6-hydroxymethyl-dihydropterin pyrophosphate + AMP + H+ | cytosol | 2.7.6.3 | WP_077970563.1 | -
GTP cyclohydrolase II (25drapp) | GTP + 3 H2O -> 2,5-Diamino-6-(ribosylamino)-4-(3H)-pyrimidinone 5'-phosphate + Formate + 2 H+ + Diphosphate | cytosol | 3.5.4.25 | - | -
Diaminohydroxyphosphoribosylaminopryrimidine deaminase (25drapp) | 2,5-Diamino-6-(ribosylamino)-4-(3H)-pyrimidinone 5'-phosphate + H+ + H2O -> 5-Amino-6-(5'-phosphoribosylamino)uracil + Ammonium | cytosol | 3.5.4.26 | WP_077964527.1 | -
5-amino-6-(5-phosphoribosylamino)uracil reductase | 5-Amino-6-(5'-phosphoribosylamino)uracil + H+ + Nicotinamide adenine dinucleotide phosphate - reduced -> 5-Amino-6-(5'-phosphoribitylamino)uracil + Nicotinamide adenine dinucleotide phosphate | cytosol | 1.1.1.193 | WP_077964527.1 or WP_077967454.1 | -
Pyrimidine phosphatase | 5-Amino-6-(5'-phosphoribitylamino)uracil + H2O -> 4-(1-D-Ribitylamino)-5-aminouracil + Phosphate | cytosol | 3.1.3.- | - | -
GTP diphosphokinase | ATP + GTP -> AMP + Guanosine 3'-diphosphate 5'-triphosphate + H+ | cytosol | 2.7.6.5 | WP_077964692.1 | -
Guanosine 3'-diphosphate 5'-triphosphate 3'-diphosphatase | Guanosine 3'-diphosphate 5'-triphosphate + H2O -> GTP + Diphosphate | cytosol | 3.1.7.2 | WP_077972703.1 | -
Hydroxymethylpyrimidine kinase (ATP) | 4-Amino-5-hydroxymethyl-2-methylpyrimidine + ATP -> 4-Amino-2-methyl-5-phosphomethylpyrimidine + ADP + H+ | cytosol | 2.7.1.49 | WP_077974255.1 | -
Isochorismate synthase | Chorismate <-> Isochorismate | cytosol | 5.4.4.2 | WP_077968087.1 | -
Isochorismatase | H2O + Isochorismate -> 2,3-Dihydro-2,3-dihydroxybenzoate + Pyruvate | cytosol | 3.3.2.1 | WP_077968088.1 | -
2,3-dihydro-2,3-dihydroxybenzoate dehydrogenase | 2,3-Dihydro-2,3-dihydroxybenzoate + Nicotinamide adenine dinucleotide <-> 2,3-Dihydroxybenzoate + H+ + Nicotinamide adenine dinucleotide - reduced | cytosol | 1.3.1.28 | WP_077963919.1 or WP_077967157.1 or WP_077968086.1 or WP_077968172.1 | -
2,3-dihydroxybenzoate adenylate synthase | 2,3-Dihydroxybenzoate + ATP + H+ -> (2,3-Dihydroxybenzoyl)adenylate + Diphosphate | cytosol | 2.7.7.58 | - | -
Enterochelin synthase | 3 (2,3-Dihydroxybenzoyl)adenylate + 3 L-seryl-AMP -> 6 AMP + Enterochelin + 9 H+ | cytosol | - | WP_077969521.1 | -
Lipoyl(octanoyl) transferase | H+ + Octanoyl-ACP (n-C8:0ACP) -> Acyl carrier protein + Octanoate (protein bound) | cytosol | - | WP_077969294.1 | -
Lipoate synthase | [4Fe-4S] iron-sulfur cluster + 2 S-Adenosyl-L-methionine + H+ + Nicotinamide adenine dinucleotide + Octanoate (protein bound) -> [2Fe-2S] iron-sulfur cluster + 2 5'-Deoxyadenosine + 2 Fe2+ + Lipoate (protein bound) + 2 L-Methionine + Nicotinamide adenine dinucleotide - reduced | cytosol | - | WP_077969269.1 | -
Biotin synthase | [2Fe-2S] iron-sulfur cluster + S-Adenosyl-L-methionine + Dethiobiotin -> [2Fe-1S] desulfurated iron-sulfur cluster + Biotin + 5'-Deoxyadenosine + H+ + L-Methionine | cytosol | - | - | -
ISC [2Fe-2S] regeneration | [2Fe-1S] desulfurated iron-sulfur cluster + IscS with bound sulfur + IscU scaffold protein -> 4 H+ + IscS sulfur acceptor protein + IscU with bound [2Fe-2S] cluster | cytosol | - | (WP_077968163.1 and WP_077971395.1) or (WP_077969237.1 and WP_077971395.1) | -
ISC Cysteine desulfuration | L-Cysteine + IscS sulfur acceptor protein -> L-Alanine + IscS with bound sulfur | cytosol | - | WP_077968163.1 or WP_077969237.1 | -
ISC [2Fe-2S] Synthesis II | Flavin adenine dinucleotide reduced + 2 Fe2+ + 2 IscS with bound sulfur + IscU with bound [2Fe-2S] cluster -> Flavin adenine dinucleotide oxidized + 6 H+ + 2 IscS sulfur acceptor protein + IscU with two bound [2Fe-2S] clusters | cytosol | - | WP_077968163.1 and WP_077971395.1 | -
ISC [4Fe-4S] Reduction | Flavin adenine dinucleotide reduced + 2 H+ + IscU with two bound [2Fe-2S] clusters -> Flavin adenine dinucleotide oxidized + IscU with bound [4Fe-4S] cluster | cytosol | - | WP_077971395.1 or (WP_077968163.1 and WP_077971395.1) | -
ISC [4Fe-4S] Transfer | 4 H+ + IscU with bound [4Fe-4S] cluster -> [4Fe-4S] iron-sulfur cluster + IscU scaffold protein | cytosol | - | (WP_077968163.1 and WP_077971395.1) or (WP_077969240.1 and WP_077971395.1) | -
ISC [2Fe-2S] Transfer | 4 H+ + IscU with bound [2Fe-2S] cluster -> [2Fe-2S] iron-sulfur cluster + IscU scaffold protein | cytosol | - | (WP_077968163.1 and WP_077971395.1) or (WP_077969240.1 and WP_077971395.1) | -
5'-deoxyadenosine nuclosidase | 5'-Deoxyadenosine + H2O -> 5'-deoxyribose + Adenine | cytosol | - | - | -
3-methyl-2-oxobutanoate hydroxymethyltransferase | 3-Methyl-2-oxobutanoate + H2O + 5,10-Methylenetetrahydrofolate -> 2-Dehydropantoate + 5,6,7,8-Tetrahydrofolate | cytosol | 2.1.2.11 | WP_077973810.1 | -
2-dehydropantoate 2-reductase | 2-Dehydropantoate + H+ + Nicotinamide adenine dinucleotide phosphate - reduced -> Nicotinamide adenine dinucleotide phosphate + (R)-Pantoate | cytosol | 1.1.1.169 | WP_077967657.1 or WP_077968205.1 or WP_077974093.1 | -
NAD diphosphatase | H2O + Nicotinamide adenine dinucleotide -> AMP + 2 H+ + NMN | cytosol | 3.6.1.9 | WP_077966162.1 or WP_077968178.1 | -
NMN nucleosidase | H2O + NMN -> H+ + Nicotinamide + Alpha-D-Ribose 5-phosphate | cytosol | 3.2.2.14 | - | -
Nicotinamidase | H2O + Nicotinamide -> Nicotinate + Ammonium | cytosol | 3.5.1.19 | WP_077964451.1 or WP_077966281.1 or WP_077973109.1 | -
NAD kinase | ATP + Nicotinamide adenine dinucleotide -> ADP + H+ + Nicotinamide adenine dinucleotide phosphate | cytosol | 2.7.1.23 | WP_077965146.1 | -
NAD synthase (nh3) | ATP + Deamino-NAD+ + Ammonium -> AMP + H+ + Nicotinamide adenine dinucleotide + Diphosphate | cytosol | 6.3.1.5 | WP_077967695.1 or WP_077973807.1 | -
Octanoate non-lipoylated apo domain ligase | ATP + H+ + Octanoate (n-C8:0) -> AMP + Octanoate (protein bound) + Diphosphate | cytosol | - | WP_077965519.1 | -
Ribosylnicotinamide kinase | ATP + N Ribosylnicotinamide C11H15N2O5 -> ADP + H+ + NMN | cytosol | 2.7.1.22 | WP_077972461.1 | -
(L-seryl)adenylate synthase | ATP + H+ + L-Serine <-> Diphosphate + L-seryl-AMP | cytosol | - | WP_077968090.1 | -

Genes: WP_077972761.1, WP_077973861.1, WP_077973377.1, WP_077964738.1, WP_077972483.1, WP_077967716.1, WP_077970530.1, WP_077974237.1, WP_077964051.1, WP_077964453.1, WP_077973958.1, WP_077968429.1, WP_077964527.1, WP_077967454.1, WP_077972318.1, WP_077974010.1, WP_077970518.1, WP_077964262.1, WP_077971952.1, WP_077970151.1, WP_077967060.1, WP_077963919.1, WP_077967157.1, WP_077968086.1, WP_077968172.1, WP_077967808.1, WP_077966953.1, WP_077968882.1, WP_077968883.1, WP_077970561.1, WP_077966221.1, WP_077970557.1, WP_077963958.1, WP_077965786.1, WP_077968931.1, WP_077966297.1, WP_077971260.1, WP_077966639.1, WP_077970873.1, WP_077966285.1, WP_077971016.1, WP_077971018.1, WP_077971418.1, WP_077967657.1, WP_077968205.1, WP_077974093.1, WP_077969900.1, WP_077967419.1, WP_077973318.1, WP_077964292.1, WP_077969521.1, WP_077970793.1, WP_077969946.1, WP_077969327.1, WP_077974061.1, WP_077968875.1, WP_077970488.1, WP_077972703.1, WP_077968844.1, WP_077965784.1, WP_077966340.1, WP_077970567.1, WP_077964692.1, WP_077964156.1, WP_077968845.1, WP_077970425.1, WP_077974255.1, WP_077970563.1, WP_077969493.1, WP_077968163.1, WP_077971395.1, WP_077969237.1, WP_077969240.1, WP_077968087.1, WP_077968088.1, WP_077965011.1, WP_077965760.1, WP_077963957.1, WP_077969294.1, WP_077969269.1, WP_077969904.1, WP_077968723.1, WP_077968724.1, WP_077973810.1, WP_077966162.1, WP_077968178.1, WP_077965146.1, WP_077967695.1, WP_077973807.1, WP_077964451.1, WP_077966281.1, WP_077973109.1, WP_077970514.1, WP_077965519.1, WP_077973546.1, WP_077968881.1, WP_077964435.1, WP_077965241.1, WP_077970519.1, WP_077973642.1, WP_077973700.1, WP_077968557.1, WP_077968993.1, WP_077970607.1, WP_077970512.1, WP_077971803.1, WP_077968847.1, WP_077970427.1, WP_077964629.1, WP_077967432.1, WP_077973832.1, WP_077969757.1, WP_077968398.1, WP_077969242.1, WP_077964929.1, WP_077964526.1, WP_077965164.1, WP_077972461.1, WP_077968090.1, WP_077964751.1, WP_077973779.1, WP_077969199.1, WP_077969201.1, WP_077974254.1, WP_077969196.1, WP_077973120.1, WP_077968846.1, WP_077967430.1